Organism: Vitis vinifera
Source: PlantRegMap (part 2 of 2)
Method: promoter scan with the factor's binding motif, no further support

Genes with the motif in their promoter, continued:
GSVIVG01020548001 GSVIVG01020549001 GSVIVG01020556001 GSVIVG01020578001 GSVIVG01020584001 GSVIVG01020603001 GSVIVG01020614001 GSVIVG01020616001 GSVIVG01020684001 GSVIVG01020748001 GSVIVG01020751001 GSVIVG01020762001 GSVIVG01020766001 GSVIVG01020771001 GSVIVG01020781001 GSVIVG01020788001 GSVIVG01020789001 GSVIVG01020805001 GSVIVG01020839001 GSVIVG01020842001 GSVIVG01020852001 GSVIVG01020853001 GSVIVG01020864001 GSVIVG01020929001 GSVIVG01020933001
GSVIVG01021001001 GSVIVG01021008001 GSVIVG01021019001 GSVIVG01021032001 GSVIVG01021040001 GSVIVG01021061001 GSVIVG01021091001 GSVIVG01021126001 GSVIVG01021128001 GSVIVG01021163001 GSVIVG01021170001 GSVIVG01021182001 GSVIVG01021204001 GSVIVG01021226001 GSVIVG01021228001 GSVIVG01021235001 GSVIVG01021240001 GSVIVG01021245001 GSVIVG01021246001 GSVIVG01021249001 GSVIVG01021253001 GSVIVG01021262001 GSVIVG01021298001 GSVIVG01021310001 GSVIVG01021365001
GSVIVG01021389001 GSVIVG01021393001 GSVIVG01021396001 GSVIVG01021406001 GSVIVG01021420001 GSVIVG01021425001 GSVIVG01021446001 GSVIVG01021449001 GSVIVG01021502001 GSVIVG01021533001 GSVIVG01021538001 GSVIVG01021555001 GSVIVG01021569001 GSVIVG01021583001 GSVIVG01021588001 GSVIVG01021589001 GSVIVG01021627001 GSVIVG01021657001 GSVIVG01021658001 GSVIVG01021661001 GSVIVG01021697001 GSVIVG01021742001 GSVIVG01021765001 GSVIVG01021789001 GSVIVG01021791001
GSVIVG01021825001 GSVIVG01021910001 GSVIVG01021934001 GSVIVG01021947001 GSVIVG01022032001 GSVIVG01022061001 GSVIVG01022066001 GSVIVG01022068001 GSVIVG01022072001 GSVIVG01022075001 GSVIVG01022079001 GSVIVG01022087001 GSVIVG01022089001 GSVIVG01022097001 GSVIVG01022100001 GSVIVG01022114001 GSVIVG01022117001 GSVIVG01022129001 GSVIVG01022145001 GSVIVG01022186001 GSVIVG01022199001 GSVIVG01022201001 GSVIVG01022209001 GSVIVG01022210001 GSVIVG01022212001
GSVIVG01022222001 GSVIVG01022225001 GSVIVG01022231001 GSVIVG01022250001 GSVIVG01022261001 GSVIVG01022264001 GSVIVG01022266001 GSVIVG01022295001 GSVIVG01022306001 GSVIVG01022337001 GSVIVG01022365001 GSVIVG01022366001 GSVIVG01022379001 GSVIVG01022392001 GSVIVG01022401001 GSVIVG01022404001 GSVIVG01022427001 GSVIVG01022428001 GSVIVG01022435001 GSVIVG01022495001 GSVIVG01022496001 GSVIVG01022548001 GSVIVG01022581001 GSVIVG01022591001 GSVIVG01022598001
GSVIVG01022620001 GSVIVG01022634001 GSVIVG01022683001 GSVIVG01022785001 GSVIVG01022787001 GSVIVG01022805001 GSVIVG01022808001 GSVIVG01022868001 GSVIVG01022872001 GSVIVG01022894001 GSVIVG01022907001 GSVIVG01022984001 GSVIVG01023006001 GSVIVG01023023001 GSVIVG01023033001 GSVIVG01023046001 GSVIVG01023068001 GSVIVG01023069001 GSVIVG01023081001 GSVIVG01023089001 GSVIVG01023102001 GSVIVG01023108001 GSVIVG01023136001 GSVIVG01023141001 GSVIVG01023142001
GSVIVG01023159001 GSVIVG01023164001 GSVIVG01023201001 GSVIVG01023204001 GSVIVG01023259001 GSVIVG01023263001 GSVIVG01023264001 GSVIVG01023274001 GSVIVG01023302001 GSVIVG01023326001 GSVIVG01023327001 GSVIVG01023343001 GSVIVG01023363001 GSVIVG01023394001 GSVIVG01023486001 GSVIVG01023498001 GSVIVG01023521001 GSVIVG01023528001 GSVIVG01023549001 GSVIVG01023568001 GSVIVG01023583001 GSVIVG01023590001 GSVIVG01023602001 GSVIVG01023631001 GSVIVG01023690001
GSVIVG01023697001 GSVIVG01023713001 GSVIVG01023714001 GSVIVG01023743001 GSVIVG01023793001 GSVIVG01023800001 GSVIVG01023815001 GSVIVG01023831001 GSVIVG01023845001 GSVIVG01023854001 GSVIVG01023856001 GSVIVG01023874001 GSVIVG01023897001 GSVIVG01023903001 GSVIVG01023904001 GSVIVG01023932001 GSVIVG01023935001 GSVIVG01023953001 GSVIVG01023958001 GSVIVG01023972001 GSVIVG01023978001 GSVIVG01023991001 GSVIVG01024006001 GSVIVG01024017001 GSVIVG01024033001
GSVIVG01024034001 GSVIVG01024035001 GSVIVG01024045001 GSVIVG01024048001 GSVIVG01024056001 GSVIVG01024061001 GSVIVG01024075001 GSVIVG01024104001 GSVIVG01024154001 GSVIVG01024160001 GSVIVG01024173001 GSVIVG01024179001 GSVIVG01024194001 GSVIVG01024199001 GSVIVG01024200001 GSVIVG01024219001 GSVIVG01024224001 GSVIVG01024233001 GSVIVG01024253001 GSVIVG01024262001 GSVIVG01024269001 GSVIVG01024279001 GSVIVG01024320001 GSVIVG01024339001 GSVIVG01024341001
GSVIVG01024351001 GSVIVG01024374001 GSVIVG01024388001 GSVIVG01024407001 GSVIVG01024473001 GSVIVG01024476001 GSVIVG01024477001 GSVIVG01024505001 GSVIVG01024517001 GSVIVG01024527001 GSVIVG01024559001 GSVIVG01024573001 GSVIVG01024582001 GSVIVG01024621001 GSVIVG01024643001 GSVIVG01024678001 GSVIVG01024699001 GSVIVG01024702001 GSVIVG01024723001 GSVIVG01024729001 GSVIVG01024739001 GSVIVG01024743001 GSVIVG01024750001 GSVIVG01024773001 GSVIVG01024785001
GSVIVG01024787001 GSVIVG01024788001 GSVIVG01024799001 GSVIVG01024808001 GSVIVG01024812001 GSVIVG01024817001 GSVIVG01024832001 GSVIVG01024882001 GSVIVG01024909001 GSVIVG01024946001 GSVIVG01024961001 GSVIVG01024968001 GSVIVG01024976001 GSVIVG01024985001 GSVIVG01024987001 GSVIVG01025002001 GSVIVG01025019001 GSVIVG01025021001 GSVIVG01025034001 GSVIVG01025040001 GSVIVG01025065001 GSVIVG01025089001 GSVIVG01025105001 GSVIVG01025107001 GSVIVG01025110001
GSVIVG01025131001 GSVIVG01025135001 GSVIVG01025148001 GSVIVG01025166001 GSVIVG01025199001 GSVIVG01025229001 GSVIVG01025237001 GSVIVG01025242001 GSVIVG01025259001 GSVIVG01025284001 GSVIVG01025288001 GSVIVG01025289001 GSVIVG01025290001 GSVIVG01025291001 GSVIVG01025303001 GSVIVG01025306001 GSVIVG01025314001 GSVIVG01025317001 GSVIVG01025322001 GSVIVG01025343001 GSVIVG01025383001 GSVIVG01025401001 GSVIVG01025417001 GSVIVG01025424001 GSVIVG01025432001
GSVIVG01025446001 GSVIVG01025457001 GSVIVG01025460001 GSVIVG01025506001 GSVIVG01025507001 GSVIVG01025536001 GSVIVG01025544001 GSVIVG01025548001 GSVIVG01025552001 GSVIVG01025560001 GSVIVG01025561001 GSVIVG01025569001 GSVIVG01025570001 GSVIVG01025573001 GSVIVG01025574001 GSVIVG01025601001 GSVIVG01025607001 GSVIVG01025622001 GSVIVG01025624001 GSVIVG01025653001 GSVIVG01025661001 GSVIVG01025685001 GSVIVG01025708001 GSVIVG01025727001 GSVIVG01025730001
GSVIVG01025739001 GSVIVG01025744001 GSVIVG01025765001 GSVIVG01025776001 GSVIVG01025783001 GSVIVG01025784001 GSVIVG01025785001 GSVIVG01025803001 GSVIVG01025809001 GSVIVG01025824001 GSVIVG01025847001 GSVIVG01025848001 GSVIVG01025852001 GSVIVG01025854001 GSVIVG01025868001 GSVIVG01025870001 GSVIVG01025919001 GSVIVG01025923001 GSVIVG01025924001 GSVIVG01025926001 GSVIVG01025927001 GSVIVG01025936001 GSVIVG01026001001 GSVIVG01026028001 GSVIVG01026043001
GSVIVG01026050001 GSVIVG01026055001 GSVIVG01026099001 GSVIVG01026162001 GSVIVG01026187001 GSVIVG01026196001 GSVIVG01026208001 GSVIVG01026213001 GSVIVG01026242001 GSVIVG01026261001 GSVIVG01026264001 GSVIVG01026267001 GSVIVG01026271001 GSVIVG01026319001 GSVIVG01026340001 GSVIVG01026355001 GSVIVG01026370001 GSVIVG01026403001 GSVIVG01026408001 GSVIVG01026421001 GSVIVG01026444001 GSVIVG01026449001 GSVIVG01026455001 GSVIVG01026459001 GSVIVG01026468001
GSVIVG01026473001 GSVIVG01026481001 GSVIVG01026489001 GSVIVG01026490001 GSVIVG01026499001 GSVIVG01026515001 GSVIVG01026520001 GSVIVG01026579001 GSVIVG01026589001 GSVIVG01026642001 GSVIVG01026668001 GSVIVG01026693001 GSVIVG01026708001 GSVIVG01026711001 GSVIVG01026718001 GSVIVG01026739001 GSVIVG01026803001 GSVIVG01026824001 GSVIVG01026851001 GSVIVG01026852001 GSVIVG01026875001 GSVIVG01026877001 GSVIVG01026881001 GSVIVG01026893001 GSVIVG01026926001
GSVIVG01026927001 GSVIVG01026935001 GSVIVG01026956001 GSVIVG01026961001 GSVIVG01026969001 GSVIVG01026973001 GSVIVG01026974001 GSVIVG01026977001 GSVIVG01026982001 GSVIVG01026997001 GSVIVG01027019001 GSVIVG01027046001 GSVIVG01027053001 GSVIVG01027073001 GSVIVG01027084001 GSVIVG01027140001 GSVIVG01027156001 GSVIVG01027197001 GSVIVG01027214001 GSVIVG01027218001 GSVIVG01027345001 GSVIVG01027347001 GSVIVG01027421001 GSVIVG01027432001 GSVIVG01027434001
GSVIVG01027440001 GSVIVG01027441001 GSVIVG01027463001 GSVIVG01027484001 GSVIVG01027494001 GSVIVG01027495001 GSVIVG01027502001 GSVIVG01027519001 GSVIVG01027526001 GSVIVG01027528001 GSVIVG01027532001 GSVIVG01027537001 GSVIVG01027552001 GSVIVG01027564001 GSVIVG01027570001 GSVIVG01027575001 GSVIVG01027626001 GSVIVG01027627001 GSVIVG01027648001 GSVIVG01027655001 GSVIVG01027659001 GSVIVG01027673001 GSVIVG01027679001 GSVIVG01027707001 GSVIVG01027725001
GSVIVG01027746001 GSVIVG01027770001 GSVIVG01027771001 GSVIVG01027854001 GSVIVG01027878001 GSVIVG01027890001 GSVIVG01027903001 GSVIVG01027904001 GSVIVG01027916001 GSVIVG01027942001 GSVIVG01027973001 GSVIVG01027982001 GSVIVG01028014001 GSVIVG01028033001 GSVIVG01028035001 GSVIVG01028054001 GSVIVG01028062001 GSVIVG01028071001 GSVIVG01028074001 GSVIVG01028091001 GSVIVG01028104001 GSVIVG01028110001 GSVIVG01028137001 GSVIVG01028142001 GSVIVG01028181001
GSVIVG01028196001 GSVIVG01028219001 GSVIVG01028220001 GSVIVG01028241001 GSVIVG01028249001 GSVIVG01028251001 GSVIVG01028266001 GSVIVG01028305001 GSVIVG01028386001 GSVIVG01028412001 GSVIVG01028421001 GSVIVG01028427001 GSVIVG01028432001 GSVIVG01028459001 GSVIVG01028460001 GSVIVG01028466001 GSVIVG01028542001 GSVIVG01028548001 GSVIVG01028578001 GSVIVG01028598001 GSVIVG01028649001 GSVIVG01028651001 GSVIVG01028673001 GSVIVG01028689001 GSVIVG01028698001
GSVIVG01028729001 GSVIVG01028732001 GSVIVG01028733001 GSVIVG01028746001 GSVIVG01028755001 GSVIVG01028756001 GSVIVG01028791001 GSVIVG01028819001 GSVIVG01028823001 GSVIVG01028827001 GSVIVG01028839001 GSVIVG01028873001 GSVIVG01028879001 GSVIVG01028882001 GSVIVG01028887001 GSVIVG01028940001 GSVIVG01028948001 GSVIVG01028951001 GSVIVG01028981001 GSVIVG01028985001 GSVIVG01028987001 GSVIVG01029033001 GSVIVG01029036001 GSVIVG01029046001 GSVIVG01029048001
GSVIVG01029057001 GSVIVG01029101001 GSVIVG01029102001 GSVIVG01029103001 GSVIVG01029106001 GSVIVG01029113001 GSVIVG01029147001 GSVIVG01029150001 GSVIVG01029151001 GSVIVG01029169001 GSVIVG01029170001 GSVIVG01029215001 GSVIVG01029239001 GSVIVG01029260001 GSVIVG01029271001 GSVIVG01029273001 GSVIVG01029277001 GSVIVG01029313001 GSVIVG01029333001 GSVIVG01029336001 GSVIVG01029356001 GSVIVG01029392001 GSVIVG01029396001 GSVIVG01029407001 GSVIVG01029438001
GSVIVG01029446001 GSVIVG01029462001 GSVIVG01029540001 GSVIVG01029543001 GSVIVG01029571001 GSVIVG01029591001 GSVIVG01029601001 GSVIVG01029709001 GSVIVG01029773001 GSVIVG01029796001 GSVIVG01029798001 GSVIVG01029816001 GSVIVG01029817001 GSVIVG01029824001 GSVIVG01029848001 GSVIVG01029860001 GSVIVG01029902001 GSVIVG01029954001 GSVIVG01029958001 GSVIVG01029965001 GSVIVG01029974001 GSVIVG01029978001 GSVIVG01029989001 GSVIVG01030002001 GSVIVG01030006001
GSVIVG01030024001 GSVIVG01030046001 GSVIVG01030057001 GSVIVG01030075001 GSVIVG01030091001 GSVIVG01030117001 GSVIVG01030118001 GSVIVG01030123001 GSVIVG01030125001 GSVIVG01030128001 GSVIVG01030151001 GSVIVG01030179001 GSVIVG01030183001 GSVIVG01030189001 GSVIVG01030202001 GSVIVG01030203001 GSVIVG01030211001 GSVIVG01030230001 GSVIVG01030232001 GSVIVG01030264001 GSVIVG01030314001 GSVIVG01030317001 GSVIVG01030408001 GSVIVG01030436001 GSVIVG01030443001
GSVIVG01030491001 GSVIVG01030494001 GSVIVG01030509001 GSVIVG01030514001 GSVIVG01030521001 GSVIVG01030534001 GSVIVG01030543001 GSVIVG01030547001 GSVIVG01030548001 GSVIVG01030550001 GSVIVG01030578001 GSVIVG01030579001 GSVIVG01030583001 GSVIVG01030596001 GSVIVG01030643001 GSVIVG01030651001 GSVIVG01030706001 GSVIVG01030708001 GSVIVG01030737001 GSVIVG01030777001 GSVIVG01030779001 GSVIVG01030846001 GSVIVG01030877001 GSVIVG01030903001 GSVIVG01030931001
GSVIVG01030942001 GSVIVG01030946001 GSVIVG01030948001 GSVIVG01030976001 GSVIVG01030977001 GSVIVG01031001001 GSVIVG01031023001 GSVIVG01031025001 GSVIVG01031035001 GSVIVG01031118001 GSVIVG01031126001 GSVIVG01031128001 GSVIVG01031138001 GSVIVG01031157001 GSVIVG01031192001 GSVIVG01031201001 GSVIVG01031221001 GSVIVG01031225001 GSVIVG01031231001 GSVIVG01031237001 GSVIVG01031246001 GSVIVG01031248001 GSVIVG01031259001 GSVIVG01031285001 GSVIVG01031295001
GSVIVG01031320001 GSVIVG01031344001 GSVIVG01031360001 GSVIVG01031362001 GSVIVG01031370001 GSVIVG01031380001 GSVIVG01031402001 GSVIVG01031420001 GSVIVG01031452001 GSVIVG01031454001 GSVIVG01031456001 GSVIVG01031462001 GSVIVG01031492001 GSVIVG01031578001 GSVIVG01031664001 GSVIVG01031676001 GSVIVG01031699001 GSVIVG01031709001 GSVIVG01031714001 GSVIVG01031723001 GSVIVG01031729001 GSVIVG01031734001 GSVIVG01031748001 GSVIVG01031776001 GSVIVG01031780001
GSVIVG01031785001 GSVIVG01031804001 GSVIVG01031818001 GSVIVG01031841001 GSVIVG01031847001 GSVIVG01031871001 GSVIVG01031879001 GSVIVG01031892001 GSVIVG01031904001 GSVIVG01031953001 GSVIVG01031954001 GSVIVG01031961001 GSVIVG01031962001 GSVIVG01031963001 GSVIVG01031970001 GSVIVG01031998001 GSVIVG01032057001 GSVIVG01032065001 GSVIVG01032078001 GSVIVG01032110001 GSVIVG01032193001 GSVIVG01032198001 GSVIVG01032213001 GSVIVG01032276001 GSVIVG01032282001
GSVIVG01032307001 GSVIVG01032313001 GSVIVG01032335001 GSVIVG01032375001 GSVIVG01032376001 GSVIVG01032383001 GSVIVG01032397001 GSVIVG01032406001 GSVIVG01032408001 GSVIVG01032418001 GSVIVG01032425001 GSVIVG01032440001 GSVIVG01032441001 GSVIVG01032443001 GSVIVG01032466001 GSVIVG01032482001 GSVIVG01032491001 GSVIVG01032492001 GSVIVG01032497001 GSVIVG01032502001 GSVIVG01032562001 GSVIVG01032571001 GSVIVG01032597001 GSVIVG01032601001 GSVIVG01032607001
GSVIVG01032611001 GSVIVG01032634001 GSVIVG01032639001 GSVIVG01032644001 GSVIVG01032646001 GSVIVG01032649001 GSVIVG01032656001 GSVIVG01032669001 GSVIVG01032670001 GSVIVG01032677001 GSVIVG01032703001 GSVIVG01032717001 GSVIVG01032747001 GSVIVG01032750001 GSVIVG01032752001 GSVIVG01032775001 GSVIVG01032776001 GSVIVG01032785001 GSVIVG01032807001 GSVIVG01032812001 GSVIVG01032816001 GSVIVG01032817001 GSVIVG01032820001 GSVIVG01032827001 GSVIVG01032831001
GSVIVG01032835001 GSVIVG01032840001 GSVIVG01032860001 GSVIVG01032861001 GSVIVG01032867001 GSVIVG01032868001 GSVIVG01032901001 GSVIVG01032923001 GSVIVG01032935001 GSVIVG01032941001 GSVIVG01032961001 GSVIVG01032966001 GSVIVG01032998001 GSVIVG01033004001 GSVIVG01033008001 GSVIVG01033018001 GSVIVG01033043001 GSVIVG01033052001 GSVIVG01033063001 GSVIVG01033073001 GSVIVG01033076001 GSVIVG01033090001 GSVIVG01033094001 GSVIVG01033100001 GSVIVG01033101001
GSVIVG01033188001 GSVIVG01033194001 GSVIVG01033203001 GSVIVG01033216001 GSVIVG01033228001 GSVIVG01033294001 GSVIVG01033357001 GSVIVG01033395001 GSVIVG01033402001 GSVIVG01033406001 GSVIVG01033411001 GSVIVG01033414001 GSVIVG01033445001 GSVIVG01033447001 GSVIVG01033450001 GSVIVG01033451001 GSVIVG01033453001 GSVIVG01033464001 GSVIVG01033465001 GSVIVG01033466001 GSVIVG01033469001 GSVIVG01033486001 GSVIVG01033500001 GSVIVG01033521001 GSVIVG01033546001
GSVIVG01033551001 GSVIVG01033559001 GSVIVG01033562001 GSVIVG01033575001 GSVIVG01033584001 GSVIVG01033606001 GSVIVG01033612001 GSVIVG01033619001 GSVIVG01033620001 GSVIVG01033639001 GSVIVG01033678001 GSVIVG01033690001 GSVIVG01033707001 GSVIVG01033715001 GSVIVG01033730001 GSVIVG01033731001 GSVIVG01033737001 GSVIVG01033755001 GSVIVG01033764001 GSVIVG01033777001 GSVIVG01033781001 GSVIVG01033793001 GSVIVG01033804001 GSVIVG01033806001 GSVIVG01033811001
GSVIVG01033834001 GSVIVG01033847001 GSVIVG01033865001 GSVIVG01033866001 GSVIVG01033868001 GSVIVG01033870001 GSVIVG01033883001 GSVIVG01033910001 GSVIVG01033923001 GSVIVG01033928001 GSVIVG01033944001 GSVIVG01033950001 GSVIVG01033962001 GSVIVG01033970001 GSVIVG01033975001 GSVIVG01033992001 GSVIVG01034009001 GSVIVG01034012001 GSVIVG01034022001 GSVIVG01034048001 GSVIVG01034071001 GSVIVG01034077001 GSVIVG01034108001 GSVIVG01034121001 GSVIVG01034143001
GSVIVG01034155001 GSVIVG01034163001 GSVIVG01034167001 GSVIVG01034174001 GSVIVG01034185001 GSVIVG01034191001 GSVIVG01034203001 GSVIVG01034241001 GSVIVG01034242001 GSVIVG01034353001 GSVIVG01034358001 GSVIVG01034359001 GSVIVG01034364001 GSVIVG01034373001 GSVIVG01034488001 GSVIVG01034504001 GSVIVG01034519001 GSVIVG01034532001 GSVIVG01034545001 GSVIVG01034557001 GSVIVG01034575001 GSVIVG01034615001 GSVIVG01034628001 GSVIVG01034629001 GSVIVG01034651001
GSVIVG01034662001 GSVIVG01034672001 GSVIVG01034716001 GSVIVG01034746001 GSVIVG01034755001 GSVIVG01034756001 GSVIVG01034759001 GSVIVG01034834001 GSVIVG01034895001 GSVIVG01034903001 GSVIVG01034930001 GSVIVG01034947001 GSVIVG01034955001 GSVIVG01034978001 GSVIVG01034989001 GSVIVG01034996001 GSVIVG01035003001 GSVIVG01035010001 GSVIVG01035014001 GSVIVG01035023001 GSVIVG01035027001 GSVIVG01035031001 GSVIVG01035035001 GSVIVG01035036001 GSVIVG01035049001
GSVIVG01035066001 GSVIVG01035091001 GSVIVG01035121001 GSVIVG01035122001 GSVIVG01035143001 GSVIVG01035173001 GSVIVG01035201001 GSVIVG01035211001 GSVIVG01035231001 GSVIVG01035238001 GSVIVG01035242001 GSVIVG01035253001 GSVIVG01035293001 GSVIVG01035304001 GSVIVG01035316001 GSVIVG01035319001 GSVIVG01035342001 GSVIVG01035368001 GSVIVG01035374001 GSVIVG01035393001 GSVIVG01035401001 GSVIVG01035414001 GSVIVG01035420001 GSVIVG01035427001 GSVIVG01035428001
GSVIVG01035432001 GSVIVG01035434001 GSVIVG01035441001 GSVIVG01035468001 GSVIVG01035474001 GSVIVG01035487001 GSVIVG01035488001 GSVIVG01035502001 GSVIVG01035534001 GSVIVG01035559001 GSVIVG01035563001 GSVIVG01035577001 GSVIVG01035587001 GSVIVG01035605001 GSVIVG01035619001 GSVIVG01035621001 GSVIVG01035641001 GSVIVG01035650001 GSVIVG01035678001 GSVIVG01035712001 GSVIVG01035765001 GSVIVG01035766001 GSVIVG01035803001 GSVIVG01035843001 GSVIVG01035861001
GSVIVG01035863001 GSVIVG01035864001 GSVIVG01035871001 GSVIVG01035882001 GSVIVG01035885001 GSVIVG01035908001 GSVIVG01035917001 GSVIVG01035974001 GSVIVG01036010001 GSVIVG01036051001 GSVIVG01036053001 GSVIVG01036059001 GSVIVG01036071001 GSVIVG01036086001 GSVIVG01036089001 GSVIVG01036107001 GSVIVG01036113001 GSVIVG01036116001 GSVIVG01036120001 GSVIVG01036123001 GSVIVG01036150001 GSVIVG01036151001 GSVIVG01036152001 GSVIVG01036177001 GSVIVG01036187001
GSVIVG01036215001 GSVIVG01036228001 GSVIVG01036262001 GSVIVG01036288001 GSVIVG01036380001 GSVIVG01036388001 GSVIVG01036393001 GSVIVG01036417001 GSVIVG01036444001 GSVIVG01036445001 GSVIVG01036466001 GSVIVG01036485001 GSVIVG01036519001 GSVIVG01036525001 GSVIVG01036528001 GSVIVG01036538001 GSVIVG01036544001 GSVIVG01036593001 GSVIVG01036594001 GSVIVG01036602001 GSVIVG01036604001 GSVIVG01036607001 GSVIVG01036627001 GSVIVG01036643001 GSVIVG01036648001
GSVIVG01036668001 GSVIVG01036669001 GSVIVG01036683001 GSVIVG01036692001 GSVIVG01036699001 GSVIVG01036703001 GSVIVG01036709001 GSVIVG01036725001 GSVIVG01036750001 GSVIVG01036758001 GSVIVG01036760001 GSVIVG01036775001 GSVIVG01036778001 GSVIVG01036779001 GSVIVG01036782001 GSVIVG01036797001 GSVIVG01036817001 GSVIVG01036851001 GSVIVG01036881001 GSVIVG01036905001 GSVIVG01036910001 GSVIVG01036918001 GSVIVG01036922001 GSVIVG01036930001 GSVIVG01036941001
GSVIVG01036964001 GSVIVG01036969001 GSVIVG01036995001 GSVIVG01037036001 GSVIVG01037046001 GSVIVG01037101001 GSVIVG01037109001 GSVIVG01037113001 GSVIVG01037120001 GSVIVG01037173001 GSVIVG01037188001 GSVIVG01037190001 GSVIVG01037191001 GSVIVG01037205001 GSVIVG01037206001 GSVIVG01037229001 GSVIVG01037235001 GSVIVG01037250001 GSVIVG01037263001 GSVIVG01037269001 GSVIVG01037274001 GSVIVG01037367001 GSVIVG01037393001 GSVIVG01037400001 GSVIVG01037414001
GSVIVG01037451001 GSVIVG01037463001 GSVIVG01037467001 GSVIVG01037475001 GSVIVG01037477001 GSVIVG01037492001 GSVIVG01037516001 GSVIVG01037542001 GSVIVG01037594001 GSVIVG01037656001 GSVIVG01037667001 GSVIVG01037689001 GSVIVG01037693001 GSVIVG01037711001 GSVIVG01037779001 GSVIVG01037819001 GSVIVG01037836001 GSVIVG01037851001 GSVIVG01037857001 GSVIVG01037892001 GSVIVG01037900001 GSVIVG01037902001 GSVIVG01037905001 GSVIVG01037915001 GSVIVG01037945001
GSVIVG01037983001 GSVIVG01038097001 GSVIVG01038106001 GSVIVG01038110001 GSVIVG01038116001 GSVIVG01038117001 GSVIVG01038145001 GSVIVG01038205001 GSVIVG01038228001 GSVIVG01038241001 GSVIVG01038249001 GSVIVG01038252001 GSVIVG01038260001 GSVIVG01038261001 GSVIVG01038384001 GSVIVG01038478001 GSVIVG01038512001 GSVIVG01038550001 GSVIVG01038556001 GSVIVG01038567001 GSVIVG01038583001 GSVIVG01038606001 GSVIVG01038616001 GSVIVG01038617001 GSVIVG01038626001
GSVIVG01038627001 GSVIVG01038634001 GSVIVG01038641001 GSVIVG01038647001 GSVIVG01038652001 GSVIVG01038705001 GSVIVG01038708001

Regulon: GSVIVG01006269001 targets
